Pathway: Terpenoid backbone biosynthesis - Helicobacter heilmannii
KEGG pathway hhm00900
Organism: Helicobacter heilmannii (Prokaryotes > Bacteria > Campylobacterota > Helicobacter)
Genes are placed on KEGG's reference pathway by orthology. The organism may not use every step.
Class: Metabolism > Metabolism of terpenoids and polyketides

Terpenoids, also known as isoprenoids, are a large class of natural products consisting of isoprene (C5) units. There are two biosynthetic pathways, the mevalonate pathway and the non-mevalonate pathway or the MEP/DOXP pathway, for the terpenoid building blocks: isopentenyl diphosphate (IPP) and dimethylallyl diphosphate (DMAPP). The action of prenyltransferases then generates higher-order building blocks: geranyl diphosphate (GPP), farsenyl diphosphate (FPP), and geranylgeranyl diphosphate (GGPP), which are the precursors of monoterpenoids (C10), sesquiterpenoids (C15), and diterpenoids (C20), respectively. Condensation of these building blocks gives rise to the precursors of sterols (C30) and carotenoids (C40). The MEP/DOXP pathway is absent in higher animals and fungi, but in green plants the MEP/DOXP and mevalonate pathways co-exist in separate cellular compartments. The MEP/DOXP pathway, operating in the plastids, is responsible for the formation of essential oil monoterpenes and linalyl acetate, some sesquiterpenes, diterpenes, and carotenoids and phytol. The mevalonate pathway, operating in the cytosol, gives rise to triterpenes, sterols, and most sesquiterpenes.

C5 isoprenoid biosynthesis, non-mevalonate pathway (module M00096, partly present)
1) D-Glyceraldehyde 3-phosphate + Pyruvate <=> 1-Deoxy-D-xylulose 5-phosphate. Pyruvate + D-Glyceraldehyde 3-phosphate <=> 1-Deoxy-D-xylulose 5-phosphate + CO2 (R05636, EC 2.2.1.7). Catalysed by 1-deoxy-D-xylulose-5-phosphate synthase: BN341_12620.
2) 1-Deoxy-D-xylulose 5-phosphate => 2-C-Methyl-D-erythritol 4-phosphate. 2-C-Methyl-D-erythritol 4-phosphate + NADP+ <=> 1-Deoxy-D-xylulose 5-phosphate + NADPH + H+ (R05688, EC 1.1.1.267). Catalysed by 1-deoxy-D-xylulose-5-phosphate reductoisomerase: BN341_15870.
3) 2-C-Methyl-D-erythritol 4-phosphate => 4-(Cytidine 5'-diphospho)-2-C-methyl-D-erythritol. 2-C-Methyl-D-erythritol 4-phosphate + CTP <=> 4-(Cytidine 5'-diphospho)-2-C-methyl-D-erythritol + Diphosphate (R05633, EC 2.7.7.60). Catalysed by 2-C-methyl-D-erythritol 4-phosphate cytidylyltransferase / 2-C-methyl-D-erythritol 2,4-cyclodiphosphate synthase: BN341_15760.
4) 4-(Cytidine 5'-diphospho)-2-C-methyl-D-erythritol => 2-Phospho-4-(cytidine 5'-diphospho)-2-C-methyl-D-erythritol. 4-(Cytidine 5'-diphospho)-2-C-methyl-D-erythritol + ATP <=> 2-Phospho-4-(cytidine 5'-diphospho)-2-C-methyl-D-erythritol + ADP (R05634, EC 2.7.1.148). Catalysed by 4-diphosphocytidyl-2-C-methyl-D-erythritol kinase: BN341_9360.
5) 2-Phospho-4-(cytidine 5'-diphospho)-2-C-methyl-D-erythritol => 2-C-Methyl-D-erythritol 2,4-cyclodiphosphate. 2-Phospho-4-(cytidine 5'-diphospho)-2-C-methyl-D-erythritol <=> 2-C-Methyl-D-erythritol 2,4-cyclodiphosphate + CMP (R05637, EC 4.6.1.12). Catalysed by 2-C-methyl-D-erythritol 4-phosphate cytidylyltransferase / 2-C-methyl-D-erythritol 2,4-cyclodiphosphate synthase: BN341_15760.
6) 2-C-Methyl-D-erythritol 2,4-cyclodiphosphate => 1-Hydroxy-2-methyl-2-butenyl 4-diphosphate. 2-C-Methyl-D-erythritol 2,4-cyclodiphosphate + 2 Reduced ferredoxin <=> 1-Hydroxy-2-methyl-2-butenyl 4-diphosphate + H2O + 2 Oxidized ferredoxin (R08689, EC 1.17.7.1). Catalysed by (E)-4-hydroxy-3-methylbut-2-enyl-diphosphate synthase: BN341_7560. Alternatively: 1-Hydroxy-2-methyl-2-butenyl 4-diphosphate + H2O + Oxidized flavodoxin <=> 2-C-Methyl-D-erythritol 2,4-cyclodiphosphate + Reduced flavodoxin (R10859, EC 1.17.7.3). Catalysed by (E)-4-hydroxy-3-methylbut-2-enyl-diphosphate synthase: BN341_7560.
7) 1-Hydroxy-2-methyl-2-butenyl 4-diphosphate => Isopentenyl diphosphate. 1-Hydroxy-2-methyl-2-butenyl 4-diphosphate + 2 Reduced ferredoxin + 2 H+ <=> Isopentenyl diphosphate + 2 Oxidized ferredoxin + H2O (R05884, EC 1.17.7.4). Catalysed by 4-hydroxy-3-methylbut-2-en-1-yl diphosphate reductase: BN341_11750.
8) Isopentenyl diphosphate <=> Dimethylallyl diphosphate. Reaction R01123. No gene is listed for this step.

C10-C20 isoprenoid biosynthesis, bacteria (module M00364, partly present)
1) Dimethylallyl diphosphate + Isopentenyl diphosphate => Geranyl diphosphate. Dimethylallyl diphosphate + Isopentenyl diphosphate <=> Diphosphate + Geranyl diphosphate (R01658, EC 2.5.1.1). Catalysed by farnesyl diphosphate synthase: BN341_16060.
2) Geranyl diphosphate + Isopentenyl diphosphate => trans,trans-Farnesyl diphosphate. Geranyl diphosphate + Isopentenyl diphosphate <=> Diphosphate + trans,trans-Farnesyl diphosphate (R02003, EC 2.5.1.10). Catalysed by farnesyl diphosphate synthase: BN341_16060.
3) trans,trans-Farnesyl diphosphate + Isopentenyl diphosphate => Geranylgeranyl diphosphate. Reaction R02061. No gene is listed for this step.

Further reactions
Acetyl-CoA <=> Acetoacetyl-CoA. 2 Acetyl-CoA <=> CoA + Acetoacetyl-CoA (R00238, EC 2.3.1.9). Catalysed by acetyl-CoA C-acetyltransferase: BN341_16810.
1-Hydroxy-2-methyl-2-butenyl 4-diphosphate => Dimethylallyl diphosphate. Dimethylallyl diphosphate + 2 Oxidized ferredoxin + H2O <=> 1-Hydroxy-2-methyl-2-butenyl 4-diphosphate + 2 Reduced ferredoxin + 2 H+ (R08210, EC 1.17.7.4). Catalysed by 4-hydroxy-3-methylbut-2-en-1-yl diphosphate reductase: BN341_11750.
trans,trans-Farnesyl diphosphate => di-trans,poly-cis-Undecaprenyl diphosphate. trans,trans-Farnesyl diphosphate + 8 Isopentenyl diphosphate <=> di-trans,poly-cis-Undecaprenyl diphosphate + 8 Diphosphate (R06447, EC 2.5.1.31). Catalysed by undecaprenyl diphosphate synthase: BN341_9550.
trans,trans-Farnesyl diphosphate => all-trans-Octaprenyl diphosphate. trans,trans-Farnesyl diphosphate + 5 Isopentenyl diphosphate <=> all-trans-Octaprenyl diphosphate + 5 Diphosphate (R09248, EC 2.5.1.90). Catalysed by octaprenyl-diphosphate synthase: BN341_840.
